Lipoprotein biosynthesis (diacylglyceryl transfer) in Devosia enhydra

Class: Protein modification. Proteins placed by automatic annotation (unreviewed entries).

Member: phosphatidylglycerol--prolipoprotein diacylglyceryl transferase (EC 2.5.1.145). Genes: lgt (SAMN02983003_1454, A0A1K2HW10)
  L-cysteinyl-[prolipoprotein] + a 1,2-diacyl-sn-glycero-3-phospho-(1'-sn-glycerol) = an S-1,2-diacyl-sn-glyceryl-L-cysteinyl-[prolipoprotein] + sn-glycerol 1-phosphate + H(+) [RHEA:56712]
